Organism: Larus smithsonianus. Proteins placed by automatic annotation (unreviewed entries).

Member: aminocarboxymuconate-semialdehyde decarboxylase (EC 4.1.1.45). Genes: Acmsd (LARSMI_R12146, A0A852GJG1)
  (2Z,4Z)-2-amino-3-carboxymuconate 6-semialdehyde + H(+) = 2-aminomuconate 6-semialdehyde + CO2 [RHEA:16557]

Pathway: quinolate metabolism (secondary metabolite metabolism) in Larus smithsonianus.
